Transport, extracellular in Lactobacillus gasseri JV V03 (part 3 of 3)
Subsystem of AGORA2 Lactobacillus gasseri JV V03, a genome-scale metabolic model of Lactobacillus gasseri JV V03, version 2.01. It holds 463 reactions and 128 genes.
Reactions are grouped by the subsystem they have in other AGORA2 strains.

reaction | equation | compartment | EC | gene rule | PMID
beta-glucuronidase reaction product export N-Hydroxylated Phenacetin | N-Hydroxylated Phenacetin [cytoplasm] -> N-Hydroxylated Phenacetin [extracellular] | several | - | - | -
O2 transport in via diffusion | O2 [extracellular] -> O2 [cytoplasm] | several | - | - | -
Glucuronate transport in via proton symport O-Desmethylepigalantamine Glucuronide | H+ [extracellular] + O-Desmethylepigalantamine Glucuronide [extracellular] -> H+ [cytoplasm] + O-Desmethylepigalantamine Glucuronide [cytoplasm] | several | - | - | -
beta-glucuronidase reaction product export O-Desmethylepigalantamine | O-Desmethylepigalantamine [cytoplasm] -> O-Desmethylepigalantamine [extracellular] | several | - | - | -
Glucuronate transport in via proton symport O-Desmethylgalantamine Glucuronide | H+ [extracellular] + O-Desmethylgalantamine Glucuronide [extracellular] -> H+ [cytoplasm] + O-Desmethylgalantamine Glucuronide [cytoplasm] | several | - | - | -
beta-glucuronidase reaction product export O-Desmethylgalantamine | O-Desmethylgalantamine [cytoplasm] -> O-Desmethylgalantamine [extracellular] | several | - | - | -
Glucuronate transport in via proton symport Etravarine Monohydroxylated Glucuronide (M7) | H+ [extracellular] + Etravarine Monohydroxylated Glucuronide (M7) [extracellular] -> H+ [cytoplasm] + Etravarine Monohydroxylated Glucuronide (M7) [cytoplasm] | several | - | - | -
beta-glucuronidase reaction product export Etravarine Monohydroxylated (M1  M2  M3) | Etravarine Monohydroxylated (M1, M2, M3) [cytoplasm] -> Etravarine Monohydroxylated (M1, M2, M3) [extracellular] | several | - | - | -
Glucuronate transport in via proton symport Phenobarbital O-Glucuronide | H+ [extracellular] + Phenobarbital O-Glucuronide [extracellular] -> H+ [cytoplasm] + Phenobarbital O-Glucuronide [cytoplasm] | several | - | - | -
beta-glucuronidase reaction product export P-Hydroxyphenobarbital | P-Hydroxyphenobarbital [cytoplasm] -> P-Hydroxyphenobarbital [extracellular] | several | - | - | -
Lead (Pb+2) ABC transporter | ATP [cytoplasm] + H2O [cytoplasm] + Lead [cytoplasm] -> ADP [cytoplasm] + H+ [cytoplasm] + Lead [extracellular] + phosphate [cytoplasm] | several | - | HMPREF0514_RS08030 or HMPREF0514_RS02945 or HMPREF0514_RS08340 | -
L-phenylalanine reversible transport via proton symport | H+ [extracellular] + L-phenylalanine [extracellular] <-> H+ [cytoplasm] + L-phenylalanine [cytoplasm] | several | - | - | -
Glucuronate transport in via proton symport 3-(3-Hydroxyphenyl)Propionate Glucuronide | H+ [extracellular] + 3-(3-Hydroxyphenyl)Propionate Glucuronide [extracellular] -> H+ [cytoplasm] + 3-(3-Hydroxyphenyl)Propionate Glucuronide [cytoplasm] | several | - | - | -
beta-glucuronidase reaction product export 3-(3-hydroxyphenyl)propionate | p-hydroxyphenylpropionic acid [cytoplasm] -> p-hydroxyphenylpropionic acid [extracellular] | several | - | - | -
Glucuronate transport in via proton symport Phenacetin Glucuronide | H+ [extracellular] + Phenacetin Glucuronide [extracellular] -> H+ [cytoplasm] + Phenacetin Glucuronide [cytoplasm] | several | - | - | -
phosphate transport via ABC system | ATP [cytoplasm] + H2O [cytoplasm] + phosphate [extracellular] -> ADP [cytoplasm] + H+ [cytoplasm] + 2 phosphate [cytoplasm] | several | 3.6.3.27 | HMPREF0514_RS04985 and (HMPREF0514_RS04970 or HMPREF0514_RS04975) and HMPREF0514_RS04980 and HMPREF0514_RS04990 | -
Pantothenate transport via ECF transporter | ATP [cytoplasm] + H2O [cytoplasm] + (R)-Pantothenate [extracellular] -> ADP [cytoplasm] + H+ [cytoplasm] + phosphate [cytoplasm] + (R)-Pantothenate [cytoplasm] | several | - | 525326.3.66.peg | -
Glucuronate transport in via proton symport Probenecid Acyl Beta-D-Glucuronide | H+ [extracellular] + Probenecid Acyl Beta-D-Glucuronide [extracellular] -> H+ [cytoplasm] + Probenecid Acyl Beta-D-Glucuronide [cytoplasm] | several | - | - | -
beta-glucuronidase reaction product export Probenecid | Probenecid [cytoplasm] -> Probenecid [extracellular] | several | - | - | -
Glucuronate transport in via proton symport Prontosil Glucuronide | H+ [extracellular] + Prontosil Glucuronide [extracellular] -> H+ [cytoplasm] + Prontosil Glucuronide [cytoplasm] | several | - | - | -
beta-glucuronidase reaction product export Prontosil | Prontosil [cytoplasm] -> Prontosil [extracellular] | several | - | - | -
Glucuronate transport in via proton symport Propranolol Glucuronide | H+ [extracellular] + Propranolol Glucuronide [extracellular] -> H+ [cytoplasm] + Propranolol Glucuronide [cytoplasm] | several | - | - | -
beta-glucuronidase reaction product export Propranolol | Propranolol [cytoplasm] -> Propranolol [extracellular] | several | - | - | -
L-proline transport via ABC system | ATP [cytoplasm] + H2O [cytoplasm] + L-proline [extracellular] -> ADP [cytoplasm] + H+ [cytoplasm] + phosphate [cytoplasm] + L-proline [cytoplasm] | several | - | HMPREF0514_RS04830 or HMPREF0514_RS04825 | -
Glucuronate transport in via proton symport Paroxetine Mii Glucuronide | H+ [extracellular] + Paroxetine Mii Glucuronide [extracellular] -> H+ [cytoplasm] + Paroxetine Mii Glucuronide [cytoplasm] | several | - | - | -
beta-glucuronidase reaction product export Paroxetine Mii | Paroxetine Mii [cytoplasm] -> Paroxetine Mii [extracellular] | several | - | - | -
Glucuronate transport in via proton symport Paroxetine Mi Glucuronide | H+ [extracellular] + Paroxetine Mi Glucuronide [extracellular] -> H+ [cytoplasm] + Paroxetine Mi Glucuronide [cytoplasm] | several | - | - | -
beta-glucuronidase reaction product export Paroxetine Mi | Paroxetine Mi [cytoplasm] -> Paroxetine Mi [extracellular] | several | - | - | -
Putrescine-ABC transport | ATP [cytoplasm] + H2O [cytoplasm] + Putrescine [extracellular] -> ADP [cytoplasm] + H+ [cytoplasm] + phosphate [cytoplasm] + Putrescine [cytoplasm] | several | 3.6.3.31 | (HMPREF0514_RS01260 or HMPREF0514_RS05255) and unknown gene and (HMPREF0514_RS05245 or HMPREF0514_RS01265) and unknown genes and (HMPREF0514_RS01275 or HMPREF0514_RS05260) and (HMPREF0514_RS01270 or HMPREF0514_RS05250) | -
Glucuronate transport in via proton symport pitavastatin-glucuronide | H+ [extracellular] + pitavastatin-glucuronide [extracellular] -> H+ [cytoplasm] + pitavastatin-glucuronide [cytoplasm] | several | - | - | -
beta-glucuronidase reaction product export pitavastatin | pitavastatin [cytoplasm] -> pitavastatin [extracellular] | several | - | - | -
Glucuronate transport in via proton symport pravastatin glucuronide | H+ [extracellular] + pravastatin glucuronide [extracellular] -> H+ [cytoplasm] + pravastatin glucuronide [cytoplasm] | several | - | - | -
beta-glucuronidase reaction product export pravastatin | pravastatin [cytoplasm] -> pravastatin [extracellular] | several | - | - | -
Pyridoxine transport via ECF transporter | ATP [cytoplasm] + H2O [cytoplasm] + Pyridoxine [extracellular] -> ADP [cytoplasm] + H+ [cytoplasm] + phosphate [cytoplasm] + Pyridoxine [cytoplasm] | several | - | 525326.3.934_17.peg | -
Pyridoxal transport via ECF transporter | ATP [cytoplasm] + H2O [cytoplasm] + Pyridoxal [extracellular] -> ADP [cytoplasm] + H+ [cytoplasm] + phosphate [cytoplasm] + Pyridoxal [cytoplasm] | several | - | - | -
Ubiquinone-8 uptake via ABC transporter | ATP [cytoplasm] + H2O [cytoplasm] + Ubiquinone-8 [extracellular] -> ADP [cytoplasm] + H+ [cytoplasm] + phosphate [cytoplasm] + Ubiquinone-8 [cytoplasm] | several | - | - | -
Glucuronate transport in via proton symport Lactam N-Glucuronide Of R406 | H+ [extracellular] + Lactam N-Glucuronide Of R406 [extracellular] -> H+ [cytoplasm] + Lactam N-Glucuronide Of R406 [cytoplasm] | several | - | - | -
beta-glucuronidase reaction product export R406 | R406 [cytoplasm] -> R406 [extracellular] | several | - | - | -
Glucuronate transport in via proton symport Glucuronide R529 | H+ [extracellular] + Glucuronide R529 [extracellular] -> H+ [cytoplasm] + Glucuronide R529 [cytoplasm] | several | - | - | -
beta-glucuronidase reaction product export R529 | R529 [cytoplasm] -> R529 [extracellular] | several | - | - | -
beta-glucuronidase reaction product export regorafenib | Regorafenib [cytoplasm] -> Regorafenib [extracellular] | several | - | - | -
Glucuronate transport in via proton symport Repaglinide Acyl-Beta-D-Glucuronide | H+ [extracellular] + Repaglinide Acyl-Beta-D-Glucuronide [extracellular] -> H+ [cytoplasm] + Repaglinide Acyl-Beta-D-Glucuronide [cytoplasm] | several | - | - | -
beta-glucuronidase reaction product export Repaglinide | Repaglinide [cytoplasm] -> Repaglinide [extracellular] | several | - | - | -
riboflavin transport in via proton symport reversible | H+ [extracellular] + Riboflavin [extracellular] <-> H+ [cytoplasm] + Riboflavin [cytoplasm] | several | - | HMPREF0514_RS02500 | -
Riboflavin Transport (ATP Dependent) | ATP [cytoplasm] + H2O [cytoplasm] + Riboflavin [extracellular] -> ADP [cytoplasm] + H+ [cytoplasm] + phosphate [cytoplasm] + Riboflavin [cytoplasm] | several | - | 525326.3.530.peg | -
Glucuronate transport in via proton symport SKF 104557 Carbamyl Glucuronide | H+ [extracellular] + SKF 104557 Carbamyl Glucuronide [extracellular] -> H+ [cytoplasm] + SKF 104557 Carbamyl Glucuronide [cytoplasm] | several | - | - | -
beta-glucuronidase reaction product export SKF 104557  (N-Despropyl Ropinirole) | SKF 104557 (N-Despropyl Ropinirole) [cytoplasm] -> SKF 104557 (N-Despropyl Ropinirole) [extracellular] | several | - | - | -
Glucuronate transport in via proton symport SKF 96990 Glucuronide | H+ [extracellular] + SKF 96990 Glucuronide [extracellular] -> H+ [cytoplasm] + SKF 96990 Glucuronide [cytoplasm] | several | - | - | -
beta-glucuronidase reaction product export SKF 96990 | SKF 96990 [cytoplasm] -> SKF 96990 [extracellular] | several | - | - | -
Glucuronate transport in via proton symport SKF 89124 Glucuronide | H+ [extracellular] + SKF 89124 Glucuronide [extracellular] -> H+ [cytoplasm] + SKF 89124 Glucuronide [cytoplasm] | several | - | - | -
beta-glucuronidase reaction product export Hydroxy Ropinirole | Hydroxy Ropinirole [cytoplasm] -> Hydroxy Ropinirole [extracellular] | several | - | - | -
Glucuronate transport in via proton symport rosuvastatin-glucuronide | H+ [extracellular] + rosuvastatin-glucuronide [extracellular] -> H+ [cytoplasm] + rosuvastatin-glucuronide [cytoplasm] | several | - | - | -
beta-glucuronidase reaction product export rosuvastatin | rosuvastatin [cytoplasm] -> rosuvastatin [extracellular] | several | - | - | -
salicin transport via PEP:Pyr PTS | Phosphoenolpyruvate [cytoplasm] + Salicin [extracellular] -> Pyruvate [cytoplasm] + Salicin 6-phosphate [cytoplasm] | several | - | unknown gene and (HMPREF0514_RS09305 or HMPREF0514_RS08915) and (HMPREF0514_RS08915 or HMPREF0514_RS09305) and HMPREF0514_RS00925 and (HMPREF0514_RS09305 or HMPREF0514_RS08915) | -
D sorbitol transport via PEPPyr PTS | Phosphoenolpyruvate [cytoplasm] + D-glucitol [extracellular] -> Pyruvate [cytoplasm] + D-Sorbitol 6-phosphate [cytoplasm] | several | - | unknown gene and HMPREF0514_RS00985 and unknown genes and HMPREF0514_RS00925 | -
beta-glucuronidase reaction product export Sb-611855 (Intermediate Of M3) | Sb-611855 (Intermediate Of M3) [cytoplasm] -> Sb-611855 (Intermediate Of M3) [extracellular] | several | - | - | -
beta-glucuronidase reaction product export Sb_Y (Intermediate Of M4) | Sb_Y (Intermediate Of M4) [cytoplasm] -> Sb_Y (Intermediate Of M4) [extracellular] | several | - | - | -
Glucuronate transport in via proton symport SCH 488128 | H+ [extracellular] + SCH 488128 [extracellular] -> H+ [cytoplasm] + SCH 488128 [cytoplasm] | several | - | - | -
Glucuronate transport in via proton symport SCH 57871 Glucuronide | H+ [extracellular] + SCH 57871 Glucuronide [extracellular] -> H+ [cytoplasm] + SCH 57871 Glucuronide [cytoplasm] | several | - | - | -
beta-glucuronidase reaction product export SCH 57871 | SCH 57871 [cytoplasm] -> SCH 57871 [extracellular] | several | - | - | -
L-serine reversible transport via proton symport | H+ [extracellular] + L-serine [extracellular] <-> H+ [cytoplasm] + L-serine [cytoplasm] | several | - | HMPREF0514_RS07400 or HMPREF0514_RS00005 | -
Glucuronate transport in via proton symport Nw 1689 Acyl Glucuronide | H+ [extracellular] + Nw 1689 Acyl Glucuronide [extracellular] -> H+ [cytoplasm] + Nw 1689 Acyl Glucuronide [cytoplasm] | several | - | - | -
beta-glucuronidase reaction product export Nw 1689 (N-Dealkylated Safinamide) | Nw 1689 (N-Dealkylated Safinamide) [cytoplasm] -> Nw 1689 (N-Dealkylated Safinamide) [extracellular] | several | - | - | -
Glucuronate transport in via proton symport Sulfathiazole Glucuronide | H+ [extracellular] + Sulfathiazole Glucuronide [extracellular] -> H+ [cytoplasm] + Sulfathiazole Glucuronide [cytoplasm] | several | - | - | -
beta-glucuronidase reaction product export Sulfathiazole | Sulfathiazole [cytoplasm] -> Sulfathiazole [extracellular] | several | - | - | -
Siroheme transport via ABC system | ATP [cytoplasm] + H2O [cytoplasm] + Siroheme [extracellular] -> ADP [cytoplasm] + H+ [cytoplasm] + phosphate [cytoplasm] + Siroheme [cytoplasm] | several | - | - | -
Glucuronate transport in via proton symport simvastatin-acyl-glucuronide | H+ [extracellular] + simvastatin-acyl-glucuronide [extracellular] -> H+ [cytoplasm] + simvastatin-acyl-glucuronide [cytoplasm] | several | - | - | -
Glucuronate transport in via proton symport 2-Sulfamoylacetylphenol Glucuronide | H+ [extracellular] + 2-Sulfamoylacetylphenol Glucuronide [extracellular] -> H+ [cytoplasm] + 2-Sulfamoylacetylphenol Glucuronide [cytoplasm] | several | - | - | -
beta-glucuronidase reaction product export 2-Sulfamoylacetylphenol | 2-Sulfamoylacetylphenol [cytoplasm] -> 2-Sulfamoylacetylphenol [extracellular] | several | - | - | -
beta-glucuronidase reaction product export simvastatin dihydroxy acid form | simvastatin dihydroxy acid form [cytoplasm] -> simvastatin dihydroxy acid form [extracellular] | several | - | - | -
Glucuronate transport in via proton symport SN38 glucuronide | H+ [extracellular] + SN38 glucuronide [extracellular] -> H+ [cytoplasm] + SN38 glucuronide [cytoplasm] | several | - | - | -
beta-glucuronidase reaction product export SN-38 (active metabolite of irinotecan) | SN-38 [cytoplasm] -> SN-38 [extracellular] | several | - | - | -
sulfate transport in via proton symport | H+ [extracellular] + sulfate [extracellular] <-> H+ [cytoplasm] + sulfate [cytoplasm] | several | - | - | -
spermidine transport via ABC system | ATP [cytoplasm] + H2O [cytoplasm] + Spermidine [extracellular] -> ADP [cytoplasm] + H+ [cytoplasm] + phosphate [cytoplasm] + Spermidine [cytoplasm] | several | 3.6.3.31 | unknown gene and (HMPREF0514_RS05260 or HMPREF0514_RS01275) and (HMPREF0514_RS01270 or HMPREF0514_RS05250) and (HMPREF0514_RS05255 or HMPREF0514_RS01260) and unknown gene and (HMPREF0514_RS01265 or HMPREF0514_RS05245) and unknown gene | -
Glucuronate transport in via proton symport Sulfinpyrazone Glucuronide | H+ [extracellular] + Sulfinpyrazone Glucuronide [extracellular] -> H+ [cytoplasm] + Sulfinpyrazone Glucuronide [cytoplasm] | several | - | - | -
Glucuronate transport in via proton symport Sulfinpyrazone Sulfone Glucuronide | H+ [extracellular] + Sulfinpyrazone Sulfone Glucuronide [extracellular] -> H+ [cytoplasm] + Sulfinpyrazone Sulfone Glucuronide [cytoplasm] | several | - | - | -
beta-glucuronidase reaction product export Sulfinpyrazone Sulfone | Sulfinpyrazone Sulfone [cytoplasm] -> Sulfinpyrazone Sulfone [extracellular] | several | - | - | -
beta-glucuronidase reaction product export Sulfinpyrazone | Sulfinpyrazone [cytoplasm] -> Sulfinpyrazone [extracellular] | several | - | - | -
Glucuronate transport in via proton symport Sitagliptin M3 (Ether Glucuronide Conjugate Of A Hydroxylated Derivative) | H+ [extracellular] + Sitagliptin M3 (Ether Glucuronide Conjugate Of A Hydroxylated Derivative) [extracellular] -> H+ [cytoplasm] + Sitagliptin M3 (Ether Glucuronide Conjugate Of A Hydroxylated Derivative) [cytoplasm] | several | - | - | -
Glucuronate transport in via proton symport Sitagliptin M4 (N-Carbomyl Glucuronide Conjugate) | H+ [extracellular] + Sitagliptin M4 (N-Carbomyl Glucuronide Conjugate) [extracellular] -> H+ [cytoplasm] + Sitagliptin M4 (N-Carbomyl Glucuronide Conjugate) [cytoplasm] | several | - | - | -
beta-glucuronidase reaction product export Sitagliptin | Sitagliptin [cytoplasm] -> Sitagliptin [extracellular] | several | - | - | -
stachyose transport via ABC system (import) | ATP [cytoplasm] + H2O [cytoplasm] + Stachyose [extracellular] -> ADP [cytoplasm] + H+ [cytoplasm] + phosphate [cytoplasm] + Stachyose [cytoplasm] | several | - | - | -
succinate transport via proton symport | H+ [extracellular] + Succinate [extracellular] <-> H+ [cytoplasm] + Succinate [cytoplasm] | several | - | - | -
sucrose transport via PEP:Pyr PTS | Phosphoenolpyruvate [cytoplasm] + Sucrose [extracellular] -> Pyruvate [cytoplasm] + Sucrose 6-phosphate [cytoplasm] | several | 2.7.1.69 | (HMPREF0514_RS05905 or HMPREF0514_RS08800) and HMPREF0514_RS00925 and unknown gene and (HMPREF0514_RS08800 or HMPREF0514_RS05905) | -
Glucuronate transport in via proton symport S-4-Hydroxywarfarin Glucuronate | S-4-Hydroxywarfarin Glucuronate [extracellular] + H+ [extracellular] -> S-4-Hydroxywarfarin Glucuronate [cytoplasm] + H+ [cytoplasm] | several | - | - | -
beta-glucuronidase reaction product export S-4-Hydroxywarfarin | S-4-Hydroxywarfarin [cytoplasm] -> S-4-Hydroxywarfarin [extracellular] | several | - | - | -
Glucuronate transport in via proton symport S-6-Hydroxywarfarin Glucuronate | S-6-Hydroxywarfarin Glucuronate [extracellular] + H+ [extracellular] -> S-6-Hydroxywarfarin Glucuronate [cytoplasm] + H+ [cytoplasm] | several | - | - | -
beta-glucuronidase reaction product export S-6-Hydroxywarfarin | S-6-Hydroxywarfarin [cytoplasm] -> S-6-Hydroxywarfarin [extracellular] | several | - | - | -
D-Tagatose transport via ABC system | ATP [cytoplasm] + H2O [cytoplasm] + D-tagatose [extracellular] -> ADP [cytoplasm] + H+ [cytoplasm] + phosphate [cytoplasm] + D-tagatose [cytoplasm] | several | - | - | -
Glucuronate transport in via proton symport N-(2-Methyl-3-Chlorophenyl)-Anthranilic Acid | H+ [extracellular] + N-(2-Methyl-3-Chlorophenyl)-Anthranilic Acid [extracellular] -> H+ [cytoplasm] + N-(2-Methyl-3-Chlorophenyl)-Anthranilic Acid [cytoplasm] | several | - | - | -
Glucuronate transport in via proton symport Troglitazone Glucuronide | H+ [extracellular] + Troglitazone Glucuronide [extracellular] -> H+ [cytoplasm] + Troglitazone Glucuronide [cytoplasm] | several | - | - | -
beta-glucuronidase reaction product export Troglitazone | Troglitazone [cytoplasm] -> Troglitazone [extracellular] | several | - | - | -
thiamine transport via ABC system | ATP [cytoplasm] + H2O [cytoplasm] + Thiamin [extracellular] -> ADP [cytoplasm] + H+ [cytoplasm] + phosphate [cytoplasm] + Thiamin [cytoplasm] | several | - | unknown gene and HMPREF0514_RS07585 and HMPREF0514_RS07580 | -
L-threonine reversible transport via proton symport | H+ [extracellular] + L-threonine [extracellular] <-> H+ [cytoplasm] + L-threonine [cytoplasm] | several | - | - | -
beta-glucuronidase reaction product export thiomethyl-sulphoxide-conjugate-acetaminophen | thiomethyl-sulphoxide-conjugate-acetaminophen [cytoplasm] -> thiomethyl-sulphoxide-conjugate-acetaminophen [extracellular] | several | - | - | -
beta-glucuronidase reaction product export Tolfenamic Acid 1A | Tolfenamic Acid 1A [cytoplasm] -> Tolfenamic Acid 1A [extracellular] | several | - | - | -
beta-glucuronidase reaction product export Tolfenamic Acid 1B | Tolfenamic Acid 1B [cytoplasm] -> Tolfenamic Acid 1B [extracellular] | several | - | - | -
beta-glucuronidase reaction product export Tolfenamic Acid 1X | Tolfenamic Acid 1X [cytoplasm] -> Tolfenamic Acid 1X [extracellular] | several | - | - | -
beta-glucuronidase reaction product export Tolfenamic Acid 2A | Tolfenamic Acid 2A [cytoplasm] -> Tolfenamic Acid 2A [extracellular] | several | - | - | -
beta-glucuronidase reaction product export Tolfenamic Acid 2 | Tolfenamic Acid 2 [cytoplasm] -> Tolfenamic Acid 2 [extracellular] | several | - | - | -
beta-glucuronidase reaction product export Tolfenamic Acid 3 | Tolfenamic Acid 3 [cytoplasm] -> Tolfenamic Acid 3 [extracellular] | several | - | - | -
beta-glucuronidase reaction product export Tolfenamic Acid 4 | Tolfenamic Acid 4 [cytoplasm] -> Tolfenamic Acid 4 [extracellular] | several | - | - | -
Glucuronate transport in via proton symport N-(2-Hydroxymethyl-3-Chlorophenyl)-Anthranilic Acid | H+ [extracellular] + N-(2-Hydroxymethyl-3-Chlorophenyl)-Anthranilic Acid [extracellular] -> H+ [cytoplasm] + N-(2-Hydroxymethyl-3-Chlorophenyl)-Anthranilic Acid [cytoplasm] | several | - | - | -
Glucuronate transport in via proton symport N-(2-Hydroxymethyl-3-Chloro-4-Hydroxyphenyl)-Anthranilic Acid | H+ [extracellular] + N-(2-Hydroxymethyl-3-Chloro-4-Hydroxyphenyl)-Anthranilic Acid [extracellular] -> H+ [cytoplasm] + N-(2-Hydroxymethyl-3-Chloro-4-Hydroxyphenyl)-Anthranilic Acid [cytoplasm] | several | - | - | -
Glucuronate transport in via proton symport N-(2-Formyl-3-Chlorophenyl) Anthranilic Acid | H+ [extracellular] + N-(2-Formyl-3-Chlorophenyl) Anthranilic Acid [extracellular] -> H+ [cytoplasm] + N-(2-Formyl-3-Chlorophenyl) Anthranilic Acid [cytoplasm] | several | - | - | -
Glucuronate transport in via proton symport Tolfenamic Acid M4A | H+ [extracellular] + Tolfenamic Acid M4A [extracellular] -> H+ [cytoplasm] + Tolfenamic Acid M4A [cytoplasm] | several | - | - | -
Glucuronate transport in via proton symport N-(2-Methyl-3- Chloro-4-Hydroxyphenyl)-Anthranilic Acid | H+ [extracellular] + N-(2-Methyl-3- Chloro-4-Hydroxyphenyl)-Anthranilic Acid [extracellular] -> H+ [cytoplasm] + N-(2-Methyl-3- Chloro-4-Hydroxyphenyl)-Anthranilic Acid [cytoplasm] | several | - | - | -
Glucuronate transport in via proton symport Tolfenamic Acid M5A | H+ [extracellular] + Tolfenamic Acid M5A [extracellular] -> H+ [cytoplasm] + Tolfenamic Acid M5A [cytoplasm] | several | - | - | -
Glucuronate transport in via proton symport Tolfenamic Acid M5B | H+ [extracellular] + Tolfenamic Acid M5B [extracellular] -> H+ [cytoplasm] + Tolfenamic Acid M5B [cytoplasm] | several | - | - | -
Glucuronate transport in via proton symport N-(2-Carboxy-3-Chlorophenyl)-Anthranilic Acid | H+ [extracellular] + N-(2-Carboxy-3-Chlorophenyl)-Anthranilic Acid [extracellular] -> H+ [cytoplasm] + N-(2-Carboxy-3-Chlorophenyl)-Anthranilic Acid [cytoplasm] | several | - | - | -
Glucuronate transport in via proton symport N-(2-Methyl-3-Chloro-4-Metoxyphenyl)-Anthranilic Acid | H+ [extracellular] + N-(2-Methyl-3-Chloro-4-Metoxyphenyl)-Anthranilic Acid [extracellular] -> H+ [cytoplasm] + N-(2-Methyl-3-Chloro-4-Metoxyphenyl)-Anthranilic Acid [cytoplasm] | several | - | - | -
beta-glucuronidase reaction product export Tolfenamic Acid | Tolfenamic Acid [cytoplasm] -> Tolfenamic Acid [extracellular] | several | - | - | -
Glucuronate transport in via proton symport Telmisartan Glucuronide | H+ [extracellular] + Telmisartan Glucuronide [extracellular] -> H+ [cytoplasm] + Telmisartan Glucuronide [cytoplasm] | several | - | - | -
beta-glucuronidase reaction product export Telmisartan | Telmisartan [cytoplasm] -> Telmisartan [extracellular] | several | - | - | -
beta-glucuronidase reaction product export thiomethyl-conjugate-acetaminophen | thiomethyl-conjugate-acetaminophen [cytoplasm] -> thiomethyl-conjugate-acetaminophen [extracellular] | several | - | - | -
Glucuronate transport in via proton symport Tolcapone N-Acetyl Amino Glucuronide | H+ [extracellular] + Tolcapone N-Acetyl Amino Glucuronide [extracellular] -> H+ [cytoplasm] + Tolcapone N-Acetyl Amino Glucuronide [cytoplasm] | several | - | - | -
beta-glucuronidase reaction product export Tolcapone N-Acetyl Amino Metabolite | Tolcapone N-Acetyl Amino Metabolite [cytoplasm] -> Tolcapone N-Acetyl Amino Metabolite [extracellular] | several | - | - | -
Glucuronate transport in via proton symport Tolcapone Amine Glucuronide | H+ [extracellular] + Tolcapone Amine Glucuronide [extracellular] -> H+ [cytoplasm] + Tolcapone Amine Glucuronide [cytoplasm] | several | - | - | -
beta-glucuronidase reaction product export Tolcapone Amine Derivative | Tolcapone Amine Derivative [cytoplasm] -> Tolcapone Amine Derivative [extracellular] | several | - | - | -
Glucuronate transport in via proton symport Tolcapone 3-Beta-D-Glucuronide | H+ [extracellular] + Tolcapone 3-Beta-D-Glucuronide [extracellular] -> H+ [cytoplasm] + Tolcapone 3-Beta-D-Glucuronide [cytoplasm] | several | - | - | -
beta-glucuronidase reaction product export Tolcapone | Tolcapone [cytoplasm] -> Tolcapone [extracellular] | several | - | - | -
beta-glucuronidase reaction product export Tempol Hydroxylamine | Tempol Hydroxylamine [cytoplasm] -> Tempol Hydroxylamine [extracellular] | several | - | - | -
Glucuronate transport in via proton symport Tempol 1-O-Glucuronide And 4-O-Glucoside | H+ [extracellular] + Tempol 1-O-Glucuronide And 4-O-Glucoside [extracellular] -> H+ [cytoplasm] + Tempol 1-O-Glucuronide And 4-O-Glucoside [cytoplasm] | several | - | - | -
Glucuronate transport in via proton symport Tempol 4-O-Glucuronide | H+ [extracellular] + Tempol 4-O-Glucuronide [extracellular] -> H+ [cytoplasm] + Tempol 4-O-Glucuronide [cytoplasm] | several | - | - | -
beta-glucuronidase reaction product export Tempol 4-O-Glucoside | Tempol 4-O-Glucoside [cytoplasm] -> Tempol 4-O-Glucoside [extracellular] | several | - | - | -
trehalose transport via PEP:Pyr PTS | Phosphoenolpyruvate [cytoplasm] + Trehalose [extracellular] -> Pyruvate [cytoplasm] + alpha,alpha-Trehalose 6-phosphate [cytoplasm] | several | 2.7.1.69 | unknown gene and HMPREF0514_RS00925 and (HMPREF0514_RS08070 or HMPREF0514_RS05095) and (HMPREF0514_RS05095 or HMPREF0514_RS08070) | -
L-tryptophan reversible transport via proton symport | H+ [extracellular] + L-tryptophan [extracellular] <-> H+ [cytoplasm] + L-tryptophan [cytoplasm] | several | - | - | -
Glucuronate transport in via proton symport thiomethyl-sulphoxide-acetaminophen-glucuronide | H+ [extracellular] + thiomethyl-sulphoxide-acetaminophen-glucuronide [extracellular] -> H+ [cytoplasm] + thiomethyl-sulphoxide-acetaminophen-glucuronide [cytoplasm] | several | - | - | -
L-tyrosine reversible transport via proton symport | H+ [extracellular] + L-tyrosine [extracellular] <-> H+ [cytoplasm] + L-tyrosine [cytoplasm] | several | - | - | -
uracil transport in via proton symport | H+ [extracellular] + uracil [extracellular] -> H+ [cytoplasm] + uracil [cytoplasm] | several | - | HMPREF0514_RS05430 | -
Urea Transport via Facilitate Diffusion | Urea [extracellular] <-> Urea [cytoplasm] | several | - | - | -
L-valine reversible transport via proton symport | H+ [extracellular] + L-valine [extracellular] <-> H+ [cytoplasm] + L-valine [cytoplasm] | several | - | HMPREF0514_RS02860 or HMPREF0514_RS07690 or HMPREF0514_RS02795 | -
L-Valine Transport in via Sodium Symport | Sodium [extracellular] + L-valine [extracellular] -> Sodium [cytoplasm] + L-valine [cytoplasm] | several | - | 525326.3.1560_27.peg or 525326.3.593_27.peg or 525326.3.608_27.peg | -
xanthine transport in via proton symport | H+ [extracellular] + Xanthine [extracellular] <-> H+ [cytoplasm] + Xanthine [cytoplasm] | several | - | 525326.3.1374.peg | -
Major Facilitator(MFS) TCDB:2.A.1.14.6 | Chloride [extracellular] <-> Chloride [cytoplasm] | several | - | - | -
7-Aminoclonazepam transport, reversible, hypothetical reaction | 7-Aminoclonazepam [extracellular] <-> 7-Aminoclonazepam [cytoplasm] | several | - | - | -
7-Amino Nitrozepam transport, reversible, hypothetical reaction | 7-Amino Nitrozepam [extracellular] <-> 7-Amino Nitrozepam [cytoplasm] | several | - | - | -
Clonazepam transport, reversible, hypothetical reaction | Clonazepam [extracellular] <-> Clonazepam [cytoplasm] | several | - | - | -
Transport of 1,4-Dihydroxy-2-naphthoate, hypothetical reaction | 1,4-Dihydroxy-2-naphthoate [extracellular] <-> 1,4-Dihydroxy-2-naphthoate [cytoplasm] | several | - | - | -
Nitrosochloramphenicol transport, reversible, hypothetical reaction | Nitrosochloramphenicol [extracellular] <-> Nitrosochloramphenicol [cytoplasm] | several | - | - | -
Nitrazepam transport, reversible, hypothetical reaction | Nitrazepam, Benzalin, Neozepam [extracellular] <-> Nitrazepam, Benzalin, Neozepam [cytoplasm] | several | - | - | -
beta-glucuronidase reaction product export Chloramphenicol | Chloramphenicol [cytoplasm] -> Chloramphenicol [extracellular] | several | - | - | -
Chloramphenicol transport, reversible, hypothetical reaction | Chloramphenicol [extracellular] <-> Chloramphenicol [cytoplasm] | several | - | - | -
Copper transport via ABC system | ATP [cytoplasm] + Cu2+ [extracellular] + H2O [cytoplasm] -> ADP [cytoplasm] + Cu2+ [cytoplasm] + H+ [cytoplasm] + phosphate [cytoplasm] | several | 3.6.3.4 | WP_003649756.1 or HMPREF0514_RS08030 or HMPREF0514_RS02945 or HMPREF0514_RS08340 or LpgJCM5343_RS04915 [WP_003648811.1] | -
Copper export via ATPase | ATP [cytoplasm] + Cu2+ [cytoplasm] + H2O [cytoplasm] -> ADP [cytoplasm] + Cu2+ [extracellular] + H+ [cytoplasm] + phosphate [cytoplasm] | several | 3.6.3, 3.6.3.4 | HMPREF0514_RS08340 or WP_003649756.1 or HMPREF0514_RS02945 or HMPREF0514_RS08030 or LpgJCM5343_RS04915 [WP_003648811.1] | -
Folate Transport by ABCa11 | ATP [cytoplasm] + Folate [cytoplasm] + H2O [cytoplasm] -> ADP [cytoplasm] + Folate [extracellular] + H+ [cytoplasm] + phosphate [cytoplasm] | several | - | 525326.3.1230_25.peg or 525326.3.1290_26.peg or 525326.3.1291_27.peg or 525326.3.1292_27.peg | -
Folate transport via ECF transporter | ATP [cytoplasm] + Folate [extracellular] + H2O [cytoplasm] -> ADP [cytoplasm] + Folate [cytoplasm] + H+ [cytoplasm] + phosphate [cytoplasm] | several | - | - | -
Glucuronate transport in via proton symport Hesperetin 3-O-Glucuronide (Aglycone Of Hesperidin) | H+ [extracellular] + Hesperetin 3-O-Glucuronide (Aglycone Of Hesperidin) [extracellular] -> H+ [cytoplasm] + Hesperetin 3-O-Glucuronide (Aglycone Of Hesperidin) [cytoplasm] | several | - | - | -
beta-glucuronidase reaction product export Hesperetin 3-O-Glucuronide (Aglycone Of Hesperidin) | Hesperetin 3-O-Glucuronide (Aglycone Of Hesperidin) [cytoplasm] -> Hesperetin 3-O-Glucuronide (Aglycone Of Hesperidin) [extracellular] | several | - | - | -
Glucuronate transport in via proton symport Hesperetin 7-O-Glucuronide (Aglycone Of Hesperidin) | H+ [extracellular] + Hesperetin 7-O-Glucuronide (Aglycone Of Hesperidin) [extracellular] -> H+ [cytoplasm] + Hesperetin 7-O-Glucuronide (Aglycone Of Hesperidin) [cytoplasm] | several | - | - | -
beta-glucuronidase reaction product export Hesperetin 7-O-Glucuronide (Aglycone Of Hesperidin) | Hesperetin 7-O-Glucuronide (Aglycone Of Hesperidin) [cytoplasm] -> Hesperetin 7-O-Glucuronide (Aglycone Of Hesperidin) [extracellular] | several | - | - | -
magnesium transport via ABC system | ATP [cytoplasm] + H2O [cytoplasm] + magnesium [extracellular] -> ADP [cytoplasm] + H+ [cytoplasm] + magnesium [cytoplasm] + phosphate [cytoplasm] | several | 3.6.3.2 | - | -
magnesium transport in/out via permease (no H+) | magnesium [cytoplasm] <-> magnesium [extracellular] | several | - | HMPREF0514_RS07870 or HMPREF0514_RS07765 | -
D-ribose transport out via ABC system | ATP [cytoplasm] + H2O [cytoplasm] + D-ribose [cytoplasm] -> ADP [cytoplasm] + H+ [cytoplasm] + phosphate [cytoplasm] + D-ribose [extracellular] | several | - | HMPREF0514_RS03310 and unknown genes | -
D-ribose transport via ABC system | ATP [cytoplasm] + H2O [cytoplasm] + D-ribose [extracellular] -> ADP [cytoplasm] + H+ [cytoplasm] + phosphate [cytoplasm] + D-ribose [cytoplasm] | several | 3.6.3.17 | unknown genes and HMPREF0514_RS03310) or HMPREF0514_RS03305 | -
Glucuronate transport in via proton symport N-(2-Methyl-3-Chloro-5-Hydroxyphenyl)-Anthranilic Acid | H+ [extracellular] + N-(2-Methyl-3-Chloro-5-Hydroxyphenyl)-Anthranilic Acid [extracellular] -> H+ [cytoplasm] + N-(2-Methyl-3-Chloro-5-Hydroxyphenyl)-Anthranilic Acid [cytoplasm] | several | - | - | -
beta-glucuronidase reaction product export N-(2-Methyl-3-Chloro-5-Hydroxyphenyl)-Anthranilic Acid | N-(2-Methyl-3-Chloro-5-Hydroxyphenyl)-Anthranilic Acid [cytoplasm] -> N-(2-Methyl-3-Chloro-5-Hydroxyphenyl)-Anthranilic Acid [extracellular] | several | - | - | -